Pathway: Neuroactive ligand-receptor interaction - Euwallacea fornicatus (polyphagous shot-hole borer)
KEGG pathway efor04080
Organism: Euwallacea fornicatus (polyphagous shot-hole borer) (Eukaryotes > Animals > Insects > Coleoptera)
Projected from a reference pathway through KEGG orthologs, so not all of it need apply to this organism.
Only part of this genome's gene assignments is listed here.
Class: Environmental Information Processing > Signaling molecules and interaction

Interactions and regulation (reference wiring, genes placed by orthology):
* Acetylcholine activates mAChR-A/mAChR-B.
* L-Adrenaline/L-Noradrenaline activates 136342689 [ADRA1B].
* Dopamine activates Dop1R1/Dop2R/136344102 [DRD1N].
* Calcitonin activates 136344180 [CALCRL].
* 136347462 [LYPD6B] activates nAChRa9.
* N-Acetylaspartylglutamate activates Nmdar1/Nmdar2/136343171 [GRIN3A].
* 4-Aminobutanoate activates Grd group (Grd, Rdl, Lcch3, 136342997 [GABRA]).
* Acetylcholine activates nAChRa9.
* Serotonin activates 136343400 [HTR1] group (136343400 [HTR1], 5-HT2B, 5-HT2A, 5-HT7).
* L-Glutamate activates Nmdar1 group (Nmdar1, Nmdar2, 136339245 [GRIA3], 136343171 [GRIN3A]).
* L-Aspartate activates Nmdar1 group.
* L-Cysteate activates Nmdar1 group.
* L-Homocysteic acid activates Nmdar1 group.
* Gpa2/Gpb5 activates 136344700 [TSHR].
* Melatonin activates 136348242 [MTNR1B].
* Bombesin activates CCHa1-R/136351034 [BRS3].
* Porphyrin activates Tspo.
* L-Glutamate/L-Aspartate/L-Cysteate activates mGluR/136349008 [GRM5].
* Adenosine activates AdoR.
* 4-Aminobutanoate activates GABA-B-R1/GABA-B-R2/GABA-B-R3.
* Progesterone activates MSBP.
* Progesterone activates MSBP.

Genes:
* mAChR-A (136340535): muscarinic acetylcholine receptor M3 [K04131]
* mAChR-B (136345364): muscarinic acetylcholine receptor M3 [K04131]
* 136342689: adrenergic receptor alpha-1B [K04136]
* Dop1R1 (136343224): dopamine receptor D1 [K04144]
* Dop2R (136340720): dopamine receptor D2 [K04145]
* 136344102: dopamine receptor D1-like [K04148]
* 136343400: 5-hydroxytryptamine receptor-like isoform X1 [K04153]
* 5-HT2B (136339379): 5-hydroxytryptamine receptor 2 [K04157]
* 5-HT2A (136348839): 5-hydroxytryptamine receptor 2 [K04157]
* 5-HT7 (136340372): 5-hydroxytryptamine receptor 7 [K04163]
* CCHa1-R (136347223): bombesin receptor subtype-3 [K04170]
* 136351034: bombesin receptor subtype-3 [K04170]
* 136343808: cholecystokinin receptor-like isoform X1 [K04194]
* 136344663: neurotensin receptor 1 [K04211]
* ITR (136349093): arginine vasopressin receptor 1A [K04226]
* 136341690: hypocretin (orexin) receptor 2 [K04239]
* 136344700: follicle-stimulating hormone receptor-like isoform X1 [K04249]
* AdoR (136349598): adenosine receptor A2a [K04266]
* 136348242: melatonin receptor type 1B [K04286]
* 136344180: calcitonin receptor-like [K04577]
* 136350996: corticotropin releasing hormone receptor 1 [K04578]
* 136349008: metabotropic glutamate receptor 5 [K04604]
* mGluR (136348490): metabotropic glutamate receptor 3 [K04606]
* GABA-B-R1 (136339556): gamma-aminobutyric acid type B receptor [K04615]
* GABA-B-R2 (136342405): gamma-aminobutyric acid type B receptor [K04615]
* GABA-B-R3 (136343710): gamma-aminobutyric acid type B receptor [K04615]
* nAChRa9 (136341657): nicotinic acetylcholine receptor alpha-2 [K04804]
* 136342997: gamma-aminobutyric acid receptor subunit alpha [K05175]
* Grd (136347939): gamma-aminobutyric acid receptor subunit alpha [K05175]
* Rdl (136339248): gamma-aminobutyric acid receptor subunit beta [K05181]
* Lcch3 (136343002): gamma-aminobutyric acid receptor subunit beta [K05181]
* 136339245: glutamate receptor 3 [K05199]
* Nmdar1 (136339854): glutamate receptor ionotropic, NMDA 1 [K05208]
* Nmdar2 (136340933): glutamate receptor ionotropic, NMDA 2B [K05210]
* 136343171: glutamate receptor ionotropic, NMDA 3A [K05213]
* Tspo (136343441): translocator protein [K05770]
* 136339003: neuropeptide FF receptor 2 [K08375]
* Ccapr1 (136340042): neuropeptide S receptor [K08376]
* MSBP (136347794): membrane-associated progesterone receptor component [K17278]
* 136347462: Ly-6/uPAR domain-containing protein 6B [K25368]
* Gpa2 (136342882): glycoprotein hormone alpha-2 [K25483]
* Gpb5 (136343060): glycoprotein hormone beta-5 [K25484]
